Pathway: Fructose and mannose metabolism - Clostridium saccharoperbutylacetonicum
KEGG pathway csr00051
Organism: Clostridium saccharoperbutylacetonicum (Prokaryotes > Bacteria > Clostridia > Clostridium)
Genes are placed on KEGG's reference pathway by orthology. The organism may not use every step.
Class: Metabolism > Carbohydrate metabolism

GDP-Man biosynthesis, Fru-6P => GDP-Man (module M01000, partly present):
Step 1: D-Fructose 6-phosphate <=> D-Mannose 6-phosphate. D-Mannose 6-phosphate <=> D-Fructose 6-phosphate (R00772, EC 5.3.1.8). Catalysed by mannose-6-phosphate isomerase: gmuF (Cspa_c10820), Cspa_c45460, pmi (Cspa_c52710).
Step 2: D-Mannose 6-phosphate <=> D-Mannose 1-phosphate. Reaction R01818. No gene is listed for this step.
Step 3: D-Mannose 1-phosphate => GDP-mannose. GTP + D-Mannose 1-phosphate <=> Diphosphate + GDP-mannose (R00885, EC 2.7.7.13). Catalysed by mannose-1-phosphate guanylyltransferase: rfbA (Cspa_c03670), manC (Cspa_c04300).

Further reactions:
D-Fructose => D-Fructose 6-phosphate. ATP + D-Fructose <=> ADP + D-Fructose 6-phosphate (R00760, EC 2.7.1.4). Catalysed by fructokinase: Cspa_c17550, Cspa_c56590, Cspa_c57840.
D-Fructose 6-phosphate => D-Fructose 1,6-bisphosphate. ATP + D-Fructose 6-phosphate <=> ADP + D-Fructose 1,6-bisphosphate (R00756, EC 2.7.1.11). Catalysed by 6-phosphofructokinase 1: pfkA2 (Cspa_c55060); ATP-dependent phosphofructokinase / diphosphate-dependent phosphofructokinase: pfkA1 (Cspa_c10840), pfp (Cspa_c51240).
D-Fructose 1,6-bisphosphate => D-Fructose 6-phosphate. D-Fructose 1,6-bisphosphate + H2O <=> D-Fructose 6-phosphate + Orthophosphate (R00762, EC 3.1.3.11). Catalysed by fructose-1,6-bisphosphatase III: fbp (Cspa_c24160).
D-Fructose 6-phosphate <=> D-Fructose 1,6-bisphosphate. Diphosphate + D-Fructose 6-phosphate <=> Orthophosphate + D-Fructose 1,6-bisphosphate (R00764, EC 2.7.1.90). Catalysed by ATP-dependent phosphofructokinase / diphosphate-dependent phosphofructokinase: pfkA1, pfp.
D-Fructose 1,6-bisphosphate <=> D-Glyceraldehyde 3-phosphate. D-Fructose 1,6-bisphosphate <=> Glycerone phosphate + D-Glyceraldehyde 3-phosphate (R01068, EC 4.1.2.13). Catalysed by fructose-bisphosphate aldolase, class II: fba1 (Cspa_c33140), fba2 (Cspa_c39950), iolJ (Cspa_c39960).
D-Glyceraldehyde 3-phosphate <=> Glycerone phosphate (R01015, EC 5.3.1.1). Catalysed by triosephosphate isomerase (TIM): tpiA (Cspa_c51100).
D-Fructose 1-phosphate <=> Glycerone phosphate + D-Glyceraldehyde (R02568, EC 4.1.2.13). Catalysed by fructose-bisphosphate aldolase, class II: fba1, fba2, iolJ.
D-Fructose 1-phosphate => D-Fructose 1,6-bisphosphate. ATP + D-Fructose 1-phosphate <=> ADP + D-Fructose 1,6-bisphosphate (R13203, EC 2.7.1.56). Catalysed by 1-phosphofructokinase: fruK (Cspa_c33360).
D-Fructose => D-Fructose 1-phosphate. Protein N(pi)-phospho-L-histidine + D-Fructose <=> Protein histidine + D-Fructose 1-phosphate (R03232, EC 2.7.1.202). Catalysed by fructose PTS system EIIB component: Cspa_c39980; fructose PTS system EIIBC or EIIC component: fruA1 (Cspa_c33350), fruA2 (Cspa_c39970).
D-Mannose => D-Mannose 6-phosphate. Protein N(pi)-phospho-L-histidine + D-Mannose <=> Protein histidine + D-Mannose 6-phosphate (R02630, EC 2.7.1.191). Catalysed by mannose PTS system EIIA component: Cspa_c55910; mannose PTS system EIIAB component: Cspa_c48810, Cspa_c55900; mannose PTS system EIIC component: Cspa_c48800, Cspa_c55890; mannose PTS system EIID component: Cspa_c48790, Cspa_c55880.
1,4-beta-D-Mannan => D-Mannose. 1,4-beta-D-Mannan + (n-1) H2O <=> n D-Mannose (R01332, EC 3.2.1.78). Catalysed by mannan endo-1,4-beta-mannosidase: Cspa_c18630.
L-Rhamnose <=> L-Rhamnulose (R02437, EC 5.3.1.14). Catalysed by L-rhamnose isomerase: rhaA (Cspa_c38170).
L-Rhamnulose => L-Rhamnulose 1-phosphate. ATP + L-Rhamnulose <=> ADP + L-Rhamnulose 1-phosphate (R03014, EC 2.7.1.5). Catalysed by rhamnulokinase: rhaB (Cspa_c38180).
L-Rhamnulose 1-phosphate => (S)-Lactaldehyde + Glycerone phosphate. L-Rhamnulose 1-phosphate <=> Glycerone phosphate + (S)-Lactaldehyde (R02263, EC 4.1.2.19). Catalysed by rhamnulose-1-phosphate aldolase: rhaD (Cspa_c38160).
alpha-D-Glucose <=> D-Fructose (R00878, EC 5.3.1.5). Catalysed by xylose isomerase: xylA (Cspa_c23540).
D-Allose 6-phosphate <=> D-Allulose 6-phosphate (R09030, EC 5.3.1.6). Catalysed by ribose 5-phosphate isomerase B: Cspa_c06140.
D-Mannitol 1-phosphate <=> D-Fructose 6-phosphate. D-Mannitol 1-phosphate + NAD+ <=> D-Fructose 6-phosphate + NADH + H+ (R00758, EC 1.1.1.17). Catalysed by mannitol-1-phosphate 5-dehydrogenase: mtlD (Cspa_c21520).
Mannitol => D-Mannitol 1-phosphate. Protein N(pi)-phospho-L-histidine + Mannitol <=> Protein histidine + D-Mannitol 1-phosphate (R02704, EC 2.7.1.197). Catalysed by mannitol PTS system EIIA component: mtlF (Cspa_c21510); mannitol PTS system EIICBA or EIICB component: mtlA (Cspa_c21480).

Compounds on the reference map, across all species:
D-Fructose 6-phosphate; D-Fructose; GDP-mannose; Glycerone phosphate; D-Glyceraldehyde 3-phosphate; D-Mannose; (S)-Lactate; L-Sorbose; alpha-D-Glucose; D-Mannose 6-phosphate; GDP-L-fucose; D-Fructose 1,6-bisphosphate; Mannitol; (S)-Lactaldehyde; Mannan; L-Rhamnose; D-Glyceraldehyde; D-Mannose 1-phosphate; D-Mannitol 1-phosphate; beta-D-Fructose 2,6-bisphosphate; D-Sorbitol; L-Rhamnulose; GDP-D-mannuronate; L-Fucose; D-Fructose 1-phosphate; Sorbitol 6-phosphate; L-Fuculose 1-phosphate; L-Rhamnulose 1-phosphate; GDP-4-dehydro-6-deoxy-D-mannose; Fructan; D-Allose; L-Fuconate; L-Fuculose; (Alginate)n; L-Rhamnonate; L-Rhamnofuranose; 1,4-beta-D-Mannan; Sorbose 1-phosphate; D-Allose 6-phosphate; GDP-6-deoxy-D-talose; L-Fucose 1-phosphate; L-Rhamnono-1,4-lactone; GDP-6-deoxy-D-mannose; beta-D-Fructose 2-phosphate; 2-Dehydro-3-deoxy-L-fuconate; 2-Dehydro-3-deoxy-L-rhamnonate; (beta-D-Mannuronate)n; Oligouronide with 4-deoxy-alpha-L-erythro-hex-4-enopyranuronosyl group; ADP-mannose; 2-(alpha-D-Mannosyl)-3-phosphoglycerate; 2-O-(alpha-D-Mannosyl)-D-glycerate; L-Fucono-1,5-lactone; D-Allulose 6-phosphate; 2,4-Diketo-3-deoxy-L-fuconate; beta-L-Fucopyranose

Related pathways:
Glycolysis / Gluconeogenesis; Galactose metabolism; Ascorbate and aldarate metabolism; Amino sugar and nucleotide sugar metabolism; Pyruvate metabolism
